Lachancea_fermentati (Yeast-Species-GEMs, models): Porphyrin and chlorophyll metabolism
Organism: Lachancea fermentati
14 reactions and 13 genes.

reaction | equation | compartment | EC | gene rule | PMID
r_0081: 5-aminolevulinate synthase | H+ + L-glycine + succinyl-CoA -> 5-aminolevulinate + carbon dioxide + coenzyme A | mitochondrion | 2.3.1.37 | A0A1G4MJK8_LACFM | -
r_0479: glutamyl-tRNA synthetase | ATP + L-glutamate + tRNA(Glu) -> AMP + diphosphate + Glu-tRNA(Glu) | cytoplasm | 6.1.1.17 | A0A1G4MGI7_LACFM | -
r_0480: glutamyl-tRNA synthetase | ATP + L-glutamate + tRNA(Glu) -> AMP + diphosphate + Glu-tRNA(Glu) | mitochondrion | 6.1.1.17 | A0A1G4MBX2_LACFM | -
r_0935: porphobilinogen synthase | 2 5-aminolevulinate -> H+ + 2 H2O + porphobilinogen | cytoplasm | 4.2.1.24 | A0A1G4MAT2_LACFM | -
r_0557: hydroxymethylbilane synthase | H2O + 4 porphobilinogen -> 4 ammonium + preuroporphyrinogen | cytoplasm | 2.5.1.61 | A0A1G4MJI6_LACFM | -
r_1083: uroporphyrinogen-III synthase | preuroporphyrinogen -> H2O + uroporphyrinogen III | cytoplasm | 4.2.1.75 | A0A1G4MDG3_LACFM | -
r_1081: uroporphyrinogen decarboxylase (uroporphyrinogen III) | 4 H+ + uroporphyrinogen III -> 4 carbon dioxide + coproporphyrinogen III | cytoplasm | 4.1.1.37 | A0A1G4MCQ2_LACFM | -
r_0304: coproporphyrinogen oxidase (O2 required) | coproporphyrinogen III + 2 H+ + oxygen -> 2 carbon dioxide + 2 H2O + protoporphyrinogen | cytoplasm | 1.3.3.3 | A0A1G4MCW8_LACFM | -
r_1082: uroporphyrinogen methyltransferase | 2 S-adenosyl-L-methionine + uroporphyrinogen III -> H+ + precorrin-2 + 2 S-adenosyl-L-homocysteine | cytoplasm | 2.1.1.107 | A0A1G4ME89_LACFM | -
r_0998: sirohydrochlorin dehydrogenase | NAD + precorrin-2 -> H+ + NADH + sirohydrochlorin | cytoplasm | 1.3.1.76, 4.99.1.4 | A0A1G4M9P4_LACFM | -
r_0999: sirohydrochlorin ferrochetalase | iron(2+) + sirohydrochlorin -> 3 H+ + siroheme | cytoplasm | 1.3.1.76, 4.99.1.4 | A0A1G4M9P4_LACFM | -
r_0942: protoporphyrinogen oxidase | 3 oxygen + 2 protoporphyrinogen -> 6 H2O + 2 protoporphyrin | mitochondrion | 1.3.3.4 | A0A1G4MF70_LACFM | -
r_0436: ferrochelatase | iron(2+) + protoporphyrin -> ferroheme b + 2 H+ | mitochondrion | 4.99.1.1 | A0A1G4M9T0_LACFM | -
r_0531: Heme O synthase | farnesyl diphosphate + ferroheme b + H2O -> diphosphate + heme o | mitochondrion | 2.5.1.- | A0A1G4MHF5_LACFM | -

Genes: A0A1G4MJK8_LACFM, A0A1G4MCW8_LACFM, A0A1G4M9T0_LACFM, A0A1G4MGI7_LACFM, A0A1G4MBX2_LACFM, A0A1G4MHF5_LACFM, A0A1G4MJI6_LACFM, A0A1G4MAT2_LACFM, A0A1G4MF70_LACFM, A0A1G4M9P4_LACFM, A0A1G4MCQ2_LACFM, A0A1G4ME89_LACFM, A0A1G4MDG3_LACFM